Organism: Sphingomonas changbaiensis NBRC 104936. Proteins placed by automatic annotation (unreviewed entries).

Sub-pathway: XMP from IMP
Step 1 of 1: IMP dehydrogenase (EC 1.1.1.205). Genes: guaB (SCH01S_15_00690, A0A0E9MLP5)
  IMP + NAD(+) + H2O = XMP + NADH + H(+) [RHEA:11708]

Pathway: XMP biosynthesis via de novo pathway (purine metabolism) in Sphingomonas changbaiensis NBRC 104936.
